D-Amino acid metabolism - Celeribacter ethanolicus
KEGG pathway ceh00470
Organism: Celeribacter ethanolicus (Prokaryotes > Bacteria > Alphaproteobacteria > Celeribacter)
Projected from a reference pathway through KEGG orthologs, so not all of it need apply to this organism.
Class: Metabolism > Metabolism of other amino acids

Hydroxyproline degradation, trans-4-hydroxy-L-proline => 2-oxoglutarate (module M00948, partly present)
1. Hydroxyproline <=> cis-4-Hydroxy-D-proline (R03296, EC 5.1.1.8). Catalysed by 4-hydroxyproline epimerase: CEW89_00400.
2. cis-4-Hydroxy-D-proline => 1-Pyrroline-4-hydroxy-2-carboxylate. Reaction R11428. No gene is listed for this step.
3. 1-Pyrroline-4-hydroxy-2-carboxylate => 2,5-Dioxopentanoate. 1-Pyrroline-4-hydroxy-2-carboxylate + H2O <=> 2,5-Dioxopentanoate + Ammonia (R02280, EC 3.5.4.22). Catalysed by 1-pyrroline-4-hydroxy-2-carboxylate deaminase: CEW89_00385.
4. 2,5-Dioxopentanoate => 2-Oxoglutarate. 2,5-Dioxopentanoate + NADP+ + H2O <=> 2-Oxoglutarate + NADPH + H+ (R00264, EC 1.2.1.26). Catalysed by 2,5-dioxopentanoate dehydrogenase: CEW89_00405.

Further reactions
* D-Ornithine <=> 5-Amino-2-oxopentanoic acid. D-Ornithine + 2-Oxo acid <=> 5-Amino-2-oxopentanoic acid + D-Amino acid (R02459, EC 2.6.1.21). Catalysed by D-alanine transaminase: CEW89_10905.
* (2R,4S)-2,4-Diaminopentanoate <=> 2-Amino-4-oxopentanoic acid. (2R,4S)-2,4-Diaminopentanoate + H2O + NAD+ <=> 2-Amino-4-oxopentanoic acid + Ammonia + NADH + H+ (R04200, EC 1.4.1.12, 1.4.1.26). Catalysed by 2,4-diaminopentanoate dehydrogenase: CEW89_15600.
* (2R,4S)-2,4-Diaminopentanoate <=> 2-Amino-4-oxopentanoic acid. (2R,4S)-2,4-Diaminopentanoate + NADP+ + H2O <=> 2-Amino-4-oxopentanoic acid + NADPH + Ammonia + H+ (R04201, EC 1.4.1.12). Catalysed by 2,4-diaminopentanoate dehydrogenase: CEW89_15600.
* D-Arginine <=> 5-Guanidino-2-oxopentanoate. D-Arginine + 2-Oxo acid <=> 5-Guanidino-2-oxopentanoate + D-Amino acid (R02924, EC 2.6.1.21). Catalysed by D-alanine transaminase: CEW89_10905.
* L-Alanine <=> D-Alanine (R00401, EC 5.1.1.1). Catalysed by alanine racemase: alr (CEW89_07295).
* D-Alanine <=> Pyruvate. D-Alanine + 2-Oxoglutarate <=> Pyruvate + D-Glutamate (R01148, EC 2.6.1.21). Catalysed by D-alanine transaminase: CEW89_10905.
* D-Alanine => D-Alanyl-D-alanine. ATP + 2 D-Alanine <=> ADP + Orthophosphate + D-Alanyl-D-alanine (R01150, EC 6.3.2.4). Catalysed by D-alanine-D-alanine ligase: CEW89_00125.
* D-Alanine <=> Pyruvate. D-Amino acid + Pyruvate <=> 2-Oxo acid + D-Alanine (R01344, EC 2.6.1.21). Catalysed by D-alanine transaminase: CEW89_10905.
* D-Glutamine => D-Glutamate. D-Glutamine + H2O <=> D-Glutamate + Ammonia (R01579, EC 3.5.1.2). Catalysed by phosphoribosylformylglycinamidine synthase subunit PurQ / glutaminase: CEW89_06100.
* D-Glutamate => UDP-N-acetylmuramoyl-L-alanyl-D-glutamate. ATP + UDP-N-acetylmuramoyl-L-alanine + D-Glutamate <=> ADP + Orthophosphate + UDP-N-acetylmuramoyl-L-alanyl-D-glutamate (R02783, EC 6.3.2.9). Catalysed by UDP-N-acetylmuramoylalanine--D-glutamate ligase: CEW89_00060.
* D-Glutamate => N-Acetyl-D-glutamate. D-Glutamate + Acetyl-CoA <=> N-Acetyl-D-glutamate + CoA (R13096, EC 2.3.1.-). Catalysed by D-glutamate N-acetyltransferase: CEW89_10915.
* N-Acetyl-D-glutamate <=> N-Acetyl-L-glutamate (R13097, EC 5.1.1.25). Catalysed by L-Ala-D/L-Glu epimerase / N-acetyl-D-glutamate racemase: CEW89_10910.
* L-Glutamate <=> D-Glutamate (R00260, EC 5.1.1.3). Catalysed by glutamate racemase: murI (CEW89_06995).
* D-Phenylalanine => Phenylpyruvate. D-Phenylalanine + H2O + Quinone <=> Phenylpyruvate + Ammonia + Hydroquinone (R01374, EC 1.4.5.1). Catalysed by D-amino-acid dehydrogenase: CEW89_04470.
* D-Phenylalanine <=> Phenylpyruvate. D-Phenylalanine + 2-Oxoglutarate <=> Phenylpyruvate + D-Glutamate (R01582, EC 2.6.1.21). Catalysed by D-alanine transaminase: CEW89_10905.
* D-Proline => 5-Aminopentanoate. 5-Aminopentanoate <=> D-Proline (R02825, EC 1.4.1.12). Catalysed by 2,4-diaminopentanoate dehydrogenase: CEW89_15600.
* LL-2,6-Diaminoheptanedioate <=> meso-2,6-Diaminoheptanedioate (R02735, EC 5.1.1.7). Catalysed by diaminopimelate epimerase: CEW89_12385.
* meso-2,6-Diaminoheptanedioate => L-Lysine. meso-2,6-Diaminoheptanedioate <=> L-Lysine + CO2 (R00451, EC 4.1.1.20). Catalysed by diaminopimelate decarboxylase: lysA (CEW89_10965).
* D-Lysine => 6-Amino-2-oxohexanoate. D-Lysine + 2-Oxo acid <=> 6-Amino-2-oxohexanoate + D-Amino acid (R02851, EC 2.6.1.21). Catalysed by D-alanine transaminase: CEW89_10905.
* (2R,5S)-2,5-Diaminohexanoate => 2-Amino-5-oxohexanoate. (2R,5S)-2,5-Diaminohexanoate + H2O + NAD+ <=> 2-Amino-5-oxohexanoate + Ammonia + NADH + H+ (R04687, EC 1.4.1.12). Catalysed by 2,4-diaminopentanoate dehydrogenase: CEW89_15600.
* (2R,5S)-2,5-Diaminohexanoate => 2-Amino-5-oxohexanoate. (2R,5S)-2,5-Diaminohexanoate + H2O + NADP+ <=> 2-Amino-5-oxohexanoate + Ammonia + NADPH + H+ (R04688, EC 1.4.1.12). Catalysed by 2,4-diaminopentanoate dehydrogenase: CEW89_15600.
